Purine metabolism - Syntrophobacter fumaroxidans
KEGG pathway sfu00230
Organism: Syntrophobacter fumaroxidans (Prokaryotes > Bacteria > Thermodesulfobacteriota > Syntrophobacter)
Genes are placed on KEGG's reference pathway by orthology. The organism may not use every step.
Class: Metabolism > Nucleotide metabolism

[Adenine ribonucleotide degradation, AMP => Urate (module M00958, complete in this genome)]
Step 1: AMP => IMP. Reaction R00181. No gene is listed for this step.
Step 2: IMP => Inosine. IMP + H2O <=> Inosine + Orthophosphate (R01126, EC 3.1.3.5). Catalysed by 5'/3'-nucleotidase: Sfum_1169.
Step 3: From the substrate of step 1: AMP => Adenosine. AMP + H2O <=> Adenosine + Orthophosphate (R00183, EC 3.1.3.5). Catalysed by 5'/3'-nucleotidase: Sfum_1169.
Step 4: Adenosine => Inosine. Adenosine + H2O <=> Inosine + Ammonia (R01560, EC 3.5.4.4). Catalysed by purine-nucleoside/S-methyl-5'-thioadenosine phosphorylase / adenosine deaminase: Sfum_2852.
Step 5: Inosine <=> Hypoxanthine. Inosine + Orthophosphate <=> Hypoxanthine + alpha-D-Ribose 1-phosphate (R01863, EC 2.4.2.1). Catalysed by purine-nucleoside phosphorylase: Sfum_2962; purine-nucleoside/S-methyl-5'-thioadenosine phosphorylase / adenosine deaminase: Sfum_2852.
Step 6: Hypoxanthine => Xanthine. Hypoxanthine + NAD+ + H2O <=> Xanthine + NADH + H+ (R01768, EC 1.17.1.4). Catalysed by xanthine dehydrogenase YagR molybdenum-binding subunit: Sfum_2510; xanthine dehydrogenase YagS FAD-binding subunit: Sfum_2511; xanthine dehydrogenase YagT iron-sulfur-binding subunit: Sfum_2509.
Step 7: Xanthine => Urate. Xanthine + NAD+ + H2O <=> Urate + NADH + H+ (R02103, EC 1.17.1.4). Catalysed by xanthine dehydrogenase YagR molybdenum-binding subunit: Sfum_2510; xanthine dehydrogenase YagS FAD-binding subunit: Sfum_2511; xanthine dehydrogenase YagT iron-sulfur-binding subunit: Sfum_2509.

[Guanine ribonucleotide biosynthesis, IMP => GDP,GTP (module M00050, complete in this genome)]
Step 1: IMP => Xanthosine 5'-phosphate. IMP + NAD+ + H2O <=> Xanthosine 5'-phosphate + NADH + H+ (R01130, EC 1.1.1.205). Catalysed by IMP dehydrogenase: Sfum_2122.
Step 2: Xanthosine 5'-phosphate => GMP. ATP + Xanthosine 5'-phosphate + Ammonia <=> AMP + Diphosphate + GMP (R01230, EC 6.3.5.2). Catalysed by GMP synthase (glutamine-hydrolysing): Sfum_2123, Sfum_3619. Alternatively: ATP + Xanthosine 5'-phosphate + L-Glutamine + H2O <=> AMP + Diphosphate + GMP + L-Glutamate (R01231, EC 6.3.5.2). Catalysed by GMP synthase (glutamine-hydrolysing): Sfum_2123, Sfum_3619.
Step 3: GMP <=> GDP. ATP + GMP <=> ADP + GDP (R00332, EC 2.7.4.8). Catalysed by guanylate kinase: Sfum_3630.
Step 4: GDP <=> GTP. ATP + GDP <=> ADP + GTP (R00330, EC 2.7.4.6). Catalysed by nucleoside-diphosphate kinase: Sfum_0500.

[Adenine ribonucleotide biosynthesis, IMP => ADP,ATP (module M00049, complete in this genome)]
Step 1: IMP => N6-(1,2-Dicarboxyethyl)-AMP. GTP + IMP + L-Aspartate <=> GDP + Orthophosphate + N6-(1,2-Dicarboxyethyl)-AMP (R01135, EC 6.3.4.4). Catalysed by adenylosuccinate synthase: Sfum_1271.
Step 2: N6-(1,2-Dicarboxyethyl)-AMP => AMP. N6-(1,2-Dicarboxyethyl)-AMP <=> Fumarate + AMP (R01083, EC 4.3.2.2). Catalysed by adenylosuccinate lyase: Sfum_0660.
Step 3: AMP <=> ADP. ATP + AMP <=> 2 ADP (R00127, EC 2.7.4.3). Catalysed by adenylate kinase: Sfum_1576.
Step 4: ADP <=> ATP. ATP + NDP <=> ADP + Nucleoside triphosphate (R00331, EC 2.7.4.6). Catalysed by nucleoside-diphosphate kinase: Sfum_0500.

[De novo purine biosynthesis, PRPP + glutamine => IMP (module M00048, partly present)]
Step 1: 5-Phospho-alpha-D-ribose 1-diphosphate + L-Glutamine => 5-Phosphoribosylamine. 5-Phosphoribosylamine + Diphosphate + L-Glutamate <=> L-Glutamine + 5-Phospho-alpha-D-ribose 1-diphosphate + H2O (R01072, EC 2.4.2.14). Catalysed by amidophosphoribosyltransferase: Sfum_0268, Sfum_0007, Sfum_3842.
Step 2: 5-Phosphoribosylamine => 5'-Phosphoribosylglycinamide. ATP + 5-Phosphoribosylamine + Glycine <=> ADP + Orthophosphate + 5'-Phosphoribosylglycinamide (R04144, EC 6.3.4.13). Catalysed by phosphoribosylamine---glycine ligase: Sfum_2759.
Step 3: 5'-Phosphoribosylglycinamide => 5'-Phosphoribosyl-N-formylglycinamide. 10-Formyltetrahydrofolate + 5'-Phosphoribosylglycinamide <=> Tetrahydrofolate + 5'-Phosphoribosyl-N-formylglycinamide (R04325, EC 2.1.2.2). Catalysed by phosphoribosylglycinamide formyltransferase 1: Sfum_1185, Sfum_0434.
Step 4: 5'-Phosphoribosyl-N-formylglycinamide => 2-(Formamido)-N1-(5'-phosphoribosyl)acetamidine. ATP + 5'-Phosphoribosyl-N-formylglycinamide + L-Glutamine + H2O <=> ADP + Orthophosphate + 2-(Formamido)-N1-(5'-phosphoribosyl)acetamidine + L-Glutamate (R04463, EC 6.3.5.3). Catalysed by phosphoribosylformylglycinamidine synthase subunit PurQ / glutaminase: Sfum_0433; phosphoribosylformylglycinamidine synthase subunit PurSL: Sfum_0432.
Step 5: 2-(Formamido)-N1-(5'-phosphoribosyl)acetamidine => Aminoimidazole ribotide. ATP + 2-(Formamido)-N1-(5'-phosphoribosyl)acetamidine <=> ADP + Orthophosphate + Aminoimidazole ribotide (R04208, EC 6.3.3.1). Catalysed by phosphoribosylformylglycinamidine cyclo-ligase: Sfum_3278.
Step 6: Aminoimidazole ribotide => 5-Carboxyamino-1-(5-phospho-D-ribosyl)imidazole. Reaction R07404. No gene is listed for this step.
Step 7: 5-Carboxyamino-1-(5-phospho-D-ribosyl)imidazole <=> 1-(5-Phospho-D-ribosyl)-5-amino-4-imidazolecarboxylate (R07405, EC 5.4.99.18). Catalysed by 5-(carboxyamino)imidazole ribonucleotide mutase: Sfum_2758.
Step 8: 1-(5-Phospho-D-ribosyl)-5-amino-4-imidazolecarboxylate <=> 1-(5'-Phosphoribosyl)-5-amino-4-(N-succinocarboxamide)-imidazole. ATP + 1-(5-Phospho-D-ribosyl)-5-amino-4-imidazolecarboxylate + L-Aspartate <=> ADP + Orthophosphate + 1-(5'-Phosphoribosyl)-5-amino-4-(N-succinocarboxamide)-imidazole (R04591, EC 6.3.2.6). Catalysed by phosphoribosylaminoimidazole-succinocarboxamide synthase: Sfum_1263.
Step 9: 1-(5'-Phosphoribosyl)-5-amino-4-(N-succinocarboxamide)-imidazole <=> 1-(5'-Phosphoribosyl)-5-amino-4-imidazolecarboxamide. 1-(5'-Phosphoribosyl)-5-amino-4-(N-succinocarboxamide)-imidazole <=> Fumarate + 1-(5'-Phosphoribosyl)-5-amino-4-imidazolecarboxamide (R04559, EC 4.3.2.2). Catalysed by adenylosuccinate lyase: Sfum_0660.
Step 10: 1-(5'-Phosphoribosyl)-5-amino-4-imidazolecarboxamide => 1-(5'-Phosphoribosyl)-5-formamido-4-imidazolecarboxamide. 10-Formyltetrahydrofolate + 1-(5'-Phosphoribosyl)-5-amino-4-imidazolecarboxamide <=> Tetrahydrofolate + 1-(5'-Phosphoribosyl)-5-formamido-4-imidazolecarboxamide (R04560, EC 2.1.2.3). Catalysed by phosphoribosylaminoimidazolecarboxamide formyltransferase / IMP cyclohydrolase: Sfum_3083.
Step 11: 1-(5'-Phosphoribosyl)-5-formamido-4-imidazolecarboxamide <=> IMP. IMP + H2O <=> 1-(5'-Phosphoribosyl)-5-formamido-4-imidazolecarboxamide (R01127, EC 3.5.4.10). Catalysed by phosphoribosylaminoimidazolecarboxamide formyltransferase / IMP cyclohydrolase: Sfum_3083.

[Deoxyribonucleotide biosynthesis, ADP/GDP/CDP/UDP => dATP/dGTP/dCTP/dUTP (module M00053, partly present)]
Step 1: ADP => dADP. dADP + Thioredoxin disulfide + H2O <=> Thioredoxin + ADP (R02017, EC 1.17.4.1). Catalysed by ribonucleoside-diphosphate reductase alpha chain: Sfum_0259.
Step 2: dADP <=> dATP. ATP + dADP <=> ADP + dATP (R01137, EC 2.7.4.6). Catalysed by nucleoside-diphosphate kinase: Sfum_0500.
Step 3: New starting compound: GDP => dGDP. dGDP + Thioredoxin disulfide + H2O <=> GDP + Thioredoxin (R02019, EC 1.17.4.1). Catalysed by ribonucleoside-diphosphate reductase alpha chain: Sfum_0259.
Step 4: dGDP <=> dGTP. ATP + dGDP <=> ADP + dGTP (R01857, EC 2.7.4.6). Catalysed by nucleoside-diphosphate kinase: Sfum_0500.
Step 5: New starting compound: CDP => dCDP. dCDP + Thioredoxin disulfide + H2O <=> Thioredoxin + CDP (R02024, EC 1.17.4.1). Catalysed by ribonucleoside-diphosphate reductase alpha chain: Sfum_0259.
Step 6: dCDP => dCTP. ATP + dCDP <=> ADP + dCTP (R02326, EC 2.7.4.6). Catalysed by nucleoside-diphosphate kinase: Sfum_0500.
Step 7: New starting compound: UDP => dUDP. dUDP + Thioredoxin disulfide + H2O <=> Thioredoxin + UDP (R02018, EC 1.17.4.1). Catalysed by ribonucleoside-diphosphate reductase alpha chain: Sfum_0259.
Step 8: dUDP => dUTP. ATP + dUDP <=> ADP + dUTP (R02331, EC 2.7.4.6). Catalysed by nucleoside-diphosphate kinase: Sfum_0500.

[Guanine ribonucleotide degradation, GMP => Urate (module M00959, partly present)]
Step 1: GMP => Guanosine. GMP + H2O <=> Guanosine + Orthophosphate (R01227, EC 3.1.3.5). Catalysed by 5'/3'-nucleotidase: Sfum_1169.
Step 2: Guanosine <=> Guanine. Guanosine + Orthophosphate <=> Guanine + alpha-D-Ribose 1-phosphate (R02147, EC 2.4.2.1). Catalysed by purine-nucleoside phosphorylase: Sfum_2962; purine-nucleoside/S-methyl-5'-thioadenosine phosphorylase / adenosine deaminase: Sfum_2852.
Step 3: Guanine => Xanthine. Reaction R01676. No gene is listed for this step.
Step 4: Xanthine => Urate. Reaction R02103 (Sfum_2510, Sfum_2511, Sfum_2509), as in step 7 of module M00958.

[Further reactions]
  D-Ribose 5-phosphate => 5-Phospho-alpha-D-ribose 1-diphosphate. ATP + D-Ribose 5-phosphate <=> AMP + 5-Phospho-alpha-D-ribose 1-diphosphate (R01049, EC 2.7.6.1). Catalysed by ribose-phosphate pyrophosphokinase: Sfum_1208, Sfum_3652.
  Adenine => Hypoxanthine. Adenine + H2O <=> Hypoxanthine + Ammonia (R01244, EC 3.5.4.2). Catalysed by adenine deaminase: Sfum_0417.
  Hypoxanthine => IMP. IMP + Diphosphate <=> Hypoxanthine + 5-Phospho-alpha-D-ribose 1-diphosphate (R01132, EC 2.4.2.8). Catalysed by hypoxanthine phosphoribosyltransferase: Sfum_1422.
  Adenine <=> Deoxyadenosine. Deoxyadenosine + Orthophosphate <=> Adenine + 2-Deoxy-D-ribose 1-phosphate (R02557, EC 2.4.2.1). Catalysed by purine-nucleoside phosphorylase: Sfum_2962.
  dAMP <=> dADP. ATP + dAMP <=> ADP + dADP (R01547, EC 2.7.4.3). Catalysed by adenylate kinase: Sfum_1576.
  dAMP <=> Deoxyadenosine. dAMP + H2O <=> Deoxyadenosine + Orthophosphate (R02088, EC 3.1.3.5). Catalysed by 5'/3'-nucleotidase: Sfum_1169.
  Deoxyinosine <=> Hypoxanthine. Deoxyinosine + Orthophosphate <=> Hypoxanthine + 2-Deoxy-D-ribose 1-phosphate (R02748, EC 2.4.2.1). Catalysed by purine-nucleoside phosphorylase: Sfum_2962.
  Adenosine <=> AMP. ATP + Adenosine <=> ADP + AMP (R00185, EC 2.7.1.20). Catalysed by adenosine kinase: Sfum_0800.
  Adenosine <=> Adenine. Adenosine + Orthophosphate <=> Adenine + alpha-D-Ribose 1-phosphate (R01561, EC 2.4.2.1). Catalysed by purine-nucleoside phosphorylase: Sfum_2962; purine-nucleoside/S-methyl-5'-thioadenosine phosphorylase / adenosine deaminase: Sfum_2852.
  Xanthine => Xanthosine 5'-phosphate. Xanthosine 5'-phosphate + Diphosphate <=> Xanthine + 5-Phospho-alpha-D-ribose 1-diphosphate (R02142, EC 2.4.2.8). Catalysed by hypoxanthine phosphoribosyltransferase: Sfum_1422.
  Xanthosine 5'-phosphate => Xanthosine. Xanthosine 5'-phosphate + H2O <=> Xanthosine + Orthophosphate (R02719, EC 3.1.3.5). Catalysed by 5'/3'-nucleotidase: Sfum_1169.
  Xanthosine <=> Xanthine. Xanthosine + Orthophosphate <=> Xanthine + alpha-D-Ribose 1-phosphate (R02297, EC 2.4.2.1). Catalysed by purine-nucleoside phosphorylase: Sfum_2962.
  Carbamoyl phosphate => HCO3- + Ammonia. ATP + Ammonia + HCO3- <=> ADP + Carbamoyl phosphate + H2O (R00150, EC 2.7.2.2). Catalysed by carbamate kinase: Sfum_0047.
  ADP => P1,P4-Bis(5'-adenosyl)tetraphosphate. ADP + ATP <=> Orthophosphate + P1,P4-Bis(5'-adenosyl)tetraphosphate (R00126, EC 2.7.7.53). Catalysed by ATP adenylyltransferase: Sfum_2126.
  ATP => 3',5'-Cyclic AMP. ATP <=> 3',5'-Cyclic AMP + Diphosphate (R00089, EC 4.6.1.1). Catalysed by adenylate cyclase: Sfum_4085, Sfum_2802, Sfum_2382, Sfum_0559, Sfum_0558, Sfum_1184, Sfum_0907.
  3',5'-Cyclic AMP => AMP. 3',5'-Cyclic AMP + H2O <=> AMP (R00191, EC 3.1.4.53). Catalysed by 3',5'-cyclic-AMP phosphodiesterase: Sfum_3908.
  Guanine => GMP. GMP + Diphosphate <=> Guanine + 5-Phospho-alpha-D-ribose 1-diphosphate (R01229, EC 2.4.2.8). Catalysed by hypoxanthine phosphoribosyltransferase: Sfum_1422.
  dGTP => dGMP. dGTP + H2O <=> dGMP + Diphosphate (R01855, EC 3.6.1.-). Catalysed by XTP/dITP diphosphohydrolase: Sfum_0691.
  dGMP <=> Deoxyguanosine. dGMP + H2O <=> Deoxyguanosine + Orthophosphate (R01968, EC 3.1.3.5). Catalysed by 5'/3'-nucleotidase: Sfum_1169.
  dGMP <=> dGDP. ATP + dGMP <=> ADP + dGDP (R02090, EC 2.7.4.8). Catalysed by guanylate kinase: Sfum_3630.
  N6-Succino-2-amino-2'-deoxyadenylate => dZMP. N6-Succino-2-amino-2'-deoxyadenylate <=> dZMP + Fumarate (R12851, EC 4.3.2.2). Catalysed by adenylosuccinate lyase: Sfum_0660.
  dZMP => dZDP. dZMP + ATP <=> dZDP + ADP (R12852, EC 2.7.4.8). Catalysed by guanylate kinase: Sfum_3630.
  dZDP => dZTP. dZDP + ATP <=> dZTP + ADP (R12853, EC 2.7.4.6). Catalysed by nucleoside-diphosphate kinase: Sfum_0500.
  Deoxyguanosine <=> Guanine. Deoxyguanosine + Orthophosphate <=> Guanine + 2-Deoxy-D-ribose 1-phosphate (R01969, EC 2.4.2.1). Catalysed by purine-nucleoside phosphorylase: Sfum_2962.
  dGTP => Deoxyguanosine. dGTP + H2O <=> Deoxyguanosine + Triphosphate (R01856, EC 3.1.5.1). Catalysed by dGTPase: Sfum_0190.
  GTP => Guanosine 3'-diphosphate 5'-triphosphate. ATP + GTP <=> AMP + Guanosine 3'-diphosphate 5'-triphosphate (R00429, EC 2.7.6.5). Catalysed by GTP diphosphokinase / guanosine-3',5'-bis(diphosphate) 3'-diphosphatase: Sfum_2111, Sfum_3561, Sfum_0983.
  Guanosine 3'-diphosphate 5'-triphosphate <=> Guanosine 3',5'-bis(diphosphate). Guanosine 3'-diphosphate 5'-triphosphate + H2O <=> Guanosine 3',5'-bis(diphosphate) + Orthophosphate (R03409, EC 3.6.1.11, 3.6.1.40). Catalysed by exopolyphosphatase / guanosine-5'-triphosphate,3'-diphosphate pyrophosphatase: Sfum_2121.
  Guanosine 3',5'-bis(diphosphate) <=> GDP. Guanosine 3',5'-bis(diphosphate) + H2O <=> GDP + Diphosphate (R00336, EC 3.1.7.2). Catalysed by GTP diphosphokinase / guanosine-3',5'-bis(diphosphate) 3'-diphosphatase: Sfum_2111, Sfum_3561, Sfum_0983.
  GTP => 3',5'-Cyclic GMP. GTP <=> 3',5'-Cyclic GMP + Diphosphate (R00434, EC 4.6.1.1). Catalysed by adenylate cyclase: Sfum_4085, Sfum_2802, Sfum_2382, Sfum_0559, Sfum_0558, Sfum_1184, Sfum_0907.
  IDP <=> ITP. ATP + IDP <=> ADP + ITP (R00722, EC 2.7.4.6). Catalysed by nucleoside-diphosphate kinase: Sfum_0500.
  ITP => IMP. ITP + H2O <=> IMP + Diphosphate (R00720, EC 3.6.1.66). Catalysed by XTP/dITP diphosphohydrolase: Sfum_0691.
  ADP-ribose => D-Ribose 5-phosphate. ADP-ribose + H2O <=> AMP + D-Ribose 5-phosphate (R01054, EC 3.6.1.13, 3.6.1.-). Catalysed by ADP-ribose diphosphatase: Sfum_0227.
  alpha-D-Ribose 1-phosphate <=> D-Ribose 5-phosphate (R01057, EC 5.4.2.2). Catalysed by phosphoglucomutase: Sfum_0744; phosphomannomutase / phosphoglucomutase: Sfum_0481.
  XTP => Xanthosine 5'-phosphate. XTP + H2O <=> Xanthosine 5'-phosphate + Diphosphate (R02720, EC 3.6.1.66). Catalysed by XTP/dITP diphosphohydrolase: Sfum_0691.
  dIDP <=> dITP. ATP + dIDP <=> ADP + dITP (R03530, EC 2.7.4.6). Catalysed by nucleoside-diphosphate kinase: Sfum_0500.
  dITP => 2'-Deoxyinosine 5'-phosphate. dITP + H2O <=> 2'-Deoxyinosine 5'-phosphate + Diphosphate (R03531, EC 3.6.1.66). Catalysed by XTP/dITP diphosphohydrolase: Sfum_0691.
  3'-AMP => Adenosine. 3'-AMP + H2O <=> Adenosine + Orthophosphate (R01562, EC 3.1.3.6). Catalysed by 5'/3'-nucleotidase: Sfum_1169.
  Guanosine 3'-phosphate => Guanosine. Guanosine 3'-phosphate + H2O <=> Guanosine + Orthophosphate (R02148, EC 3.1.3.6). Catalysed by 5'/3'-nucleotidase: Sfum_1169.
  Sulfate => Adenylyl sulfate. ATP + Sulfate <=> Diphosphate + Adenylyl sulfate (R00529, EC 2.7.7.4). Catalysed by sulfate adenylyltransferase: Sfum_1046.
  Adenylyl sulfate => 3'-Phosphoadenylyl sulfate. ATP + Adenylyl sulfate <=> ADP + 3'-Phosphoadenylyl sulfate (R00509, EC 2.7.1.25). Catalysed by adenylylsulfate kinase: Sfum_0774, Sfum_2338.
  Adenylyl sulfate => P1,P4-Bis(5'-adenosyl)tetraphosphate. Adenylyl sulfate + ATP <=> Sulfate + P1,P4-Bis(5'-adenosyl)tetraphosphate (R01618, EC 2.7.7.53). Catalysed by ATP adenylyltransferase: Sfum_2126.

[Compounds on the reference map, across all species]
ATP; ADP; CO2; Ammonia; AMP; GDP; Glycine; DNA; GTP; RNA; Glyoxylate; 3'-Phosphoadenylyl sulfate; Adenosine 3',5'-bisphosphate; Sulfate; L-Glutamine; ITP; Urea; IDP; D-Ribose 5-phosphate; 5-Phospho-alpha-D-ribose 1-diphosphate; IMP; dATP; GMP; Adenine; Carbamoyl phosphate; dADP; Oxalate; Adenosine; Adenylyl sulfate; Guanine; Hypoxanthine; dGTP; HCO3-; Inosine; ADP-ribose; Deoxyguanosine; dAMP; dGDP; dGMP; Urate; Xanthine; Guanosine; Allantoate; Deoxyadenosine; 3',5'-Cyclic AMP; (S)-Ureidoglycolate; alpha-D-Ribose 1-phosphate; Xanthosine 5'-phosphate; XTP; Oxalureate; 3',5'-Cyclic GMP; Guanosine 3',5'-bis(diphosphate); P1,P4-Bis(5'-adenosyl)tetraphosphate; P1,P4-Bis(5'-guanosyl) tetraphosphate; dIDP; dITP; 3'-AMP; Oxamate; Xanthosine; (S)-Ureidoglycine; (R)(-)-Allantoin; (S)-Allantoin; 2',3'-Cyclic AMP; N-Formiminoglycine; 5-Phosphoribosylamine; Aminoimidazole ribotide; Adenosine tetraphosphate; Inosine 5'-tetraphosphate; N6-(1,2-Dicarboxyethyl)-AMP; 5'-Phosphoribosylglycinamide; 5-Amino-4-imidazolecarboxyamide; 5'-Phosphoribosyl-N-formylglycinamide; P1,P4-Bis(5'-xanthosyl) tetraphosphate; Guanosine 3'-diphosphate 5'-triphosphate; 2-(Formamido)-N1-(5'-phosphoribosyl)acetamidine; 1-(5'-Phosphoribosyl)-5-amino-4-imidazolecarboxamide; 1-(5'-Phosphoribosyl)-5-formamido-4-imidazolecarboxamide; 1-(5-Phospho-D-ribosyl)-5-amino-4-imidazolecarboxylate; 1-(5'-Phosphoribosyl)-5-amino-4-(N-succinocarboxamide)-imidazole; 5-Aminoimidazole; Deoxyinosine; Urate-3-ribonucleoside; 5-Ureido-4-imidazole carboxylate; 5-Amino-4-imidazole carboxylate; Acetyl adenylate; Guanosine 3'-phosphate; 2',3'-Cyclic GMP; Imidazolone; 2'-Deoxyinosine 5'-phosphate; P1,P3-Bis(5'-adenosyl) triphosphate; 5'-Benzoylphosphoadenosine; 5'-Butyrylphosphoinosine; 5-Hydroxyisourate; 5-Hydroxy-2-oxo-4-ureido-2,5-dihydro-1H-imidazole-5-carboxylate; 5-Carboxyamino-1-(5-phospho-D-ribosyl)imidazole; N6-Succino-2-amino-2'-deoxyadenylate; dZMP; dZDP; dZTP; 8-Hydroxyadenine; 2,8-Dihydroxyadenine

[Modules complete in this genome]
  Adenine ribonucleotide biosynthesis, IMP => ADP,ATP (M00049)
  Guanine ribonucleotide biosynthesis, IMP => GDP,GTP (M00050)
  PRPP biosynthesis, ribose-5P => PRPP (M00005)
  Adenine ribonucleotide degradation, AMP => Urate (M00958)

[Related pathways]
  Pentose phosphate pathway; Arginine biosynthesis; Alanine, aspartate and glutamate metabolism; Glycine, serine and threonine metabolism; Histidine metabolism; Glyoxylate and dicarboxylate metabolism; Thiamine metabolism; Riboflavin metabolism; Folate biosynthesis
